UMP biosynthesis via de novo pathway in Gordonia hirsuta DSM 44140 = NBRC 16056

Class: Pyrimidine metabolism. Proteins placed by automatic annotation (unreviewed entries).

Sub-pathway: (S)-dihydroorotate from bicarbonate
Step 1 of 3: carbamoyl-phosphate synthase (glutamine-hydrolyzing) (EC 6.3.5.5); glutaminase (EC 3.5.1.2). Genes: carA (GOHSU_18_00850, L7L855)
  hydrogencarbonate + L-glutamine + 2 ATP + H2O = carbamoyl phosphate + L-glutamate + 2 ADP + phosphate + 2 H(+) [RHEA:18633]
  L-glutamine + H2O = L-glutamate + NH4(+) [RHEA:15889]
Step 1 of 3: carbamoyl-phosphate synthase (glutamine-hydrolyzing) (EC 6.3.5.5); carbamoyl-phosphate synthase (ammonia) (EC 6.3.4.16). Genes: carB (GOHSU_18_00840, L7L8S0)
  hydrogencarbonate + L-glutamine + 2 ATP + H2O = carbamoyl phosphate + L-glutamate + 2 ADP + phosphate + 2 H(+) [RHEA:18633]
  hydrogencarbonate + NH4(+) + 2 ATP = carbamoyl phosphate + 2 ADP + phosphate + 2 H(+) [RHEA:18029]
Step 2 of 3: aspartate carbamoyltransferase (EC 2.1.3.2). Genes: pyrB (GOHSU_18_00880, L7LBB3)
  carbamoyl phosphate + L-aspartate = N-carbamoyl-L-aspartate + phosphate + H(+) [RHEA:20013]
Step 3 of 3: dihydroorotase (EC 3.5.2.3). Genes: pyrC (GOHSU_18_00870, L7LB87)
  (S)-dihydroorotate + H2O = N-carbamoyl-L-aspartate + H(+) [RHEA:24296]

Sub-pathway: orotate from (S)-dihydroorotate (quinone route)
Step 1 of 1: dihydroorotate dehydrogenase (quinone) (EC 1.3.5.2). Genes: pyrD (GOHSU_02_02270, L7L574)
  (S)-dihydroorotate + a quinone = orotate + a quinol [RHEA:30187]

Sub-pathway: UMP from orotate
Step 1 of 2: orotate phosphoribosyltransferase (EC 2.4.2.10). Genes: pyrE (GOHSU_41_00240, L7LEJ7)
  orotidine 5'-phosphate + diphosphate = orotate + 5-phospho-alpha-D-ribose 1-diphosphate [RHEA:10380]
Step 2 of 2: orotidine-5'-phosphate decarboxylase (EC 4.1.1.23). Genes: pyrF (GOHSU_18_00830, L7LBA8)
  orotidine 5'-phosphate + H(+) = UMP + CO2 [RHEA:11596]
